Organism: Sphagnum fallax
Source: SfallaxCyc enzyme list, placed on PMN pathways by enzyme name (computationally predicted pathway/genome database)

Reaction steps:
1. H2O + L-arginine => urea + L-ornithine (EC 3.5.3.1)
   enzyme: arginase, encoded by Sphfalx15G098200
2. L-ornithine + H+ => putrescine + CO2 (EC 4.1.1.17)
   enzyme: ornithine decarboxylase, encoded by Sphfalx05G137400, Sphfalx01G151900, Sphfalx02G020300

Genes (4): Sphfalx15G098200, Sphfalx05G137400, Sphfalx01G151900, Sphfalx02G020300

Pathway name: putrescine biosynthesis III

Identifier: PWY-46
Synonyms: ODC pathway
Pathway class: Putrescine Biosynthesis
Part of: superpathway of polyamine biosynthesis II
Linked pathways: putrescine -> spermidine biosynthesis I
Evidence in the reference record: experimental

Summary (from the reference record of this pathway):
General Backround The polyamines (the most common of which are putrescine, spermidine, and spermine) are a group of positively charged organic polycations that are involved in many biological processes, including binding to nucleic acids, stabilizing membranes, and stimulating several enzymes [PMID 3157043, 4873311, 1409623, 2185470]. While it is clear that polyamines are essential for normal cell growth, we still do not fully understand their specific molecular functions in vivo [PMID 3157043]. putrescine and spermidine are found in all life forms, and spermine is found mostly in eukaryotes. putrescine can be formed either directly from L-ornithine by ornithine decarboxylase (ODC) (see putrescine biosynthesis III) or indirectly from L-arginine by arginine decarboxylase (ADC) (see putrescine biosynthesis I and putrescine biosynthesis II). While the ODC pathway was considered the only mammalian pathway for polyamine biosynthesis, recently the presence of the ADC pathway in mammals has been demonstrated [PMID 11804860, 14738999]. In higher plants the presence of both pathways has been known for some time [PMID 11537482]. In bacteria, both pathways are common, and are often found side by side in the same organism [PMID 3157043]. About This Pathway In the ODC pathway putrescine is generated in a single reaction from L-ornithine by the enzyme ornithine decarboxylase. L-ornithine can be decarboxylated into putrescine for two purposes - either anabolically, for the generation of putrescine as a polyamine on its own, or as a precursor of spermidine, or catabolically, as a carbon and nitrogen source. Catabolic L-ornithine degradation is illustrated in the pathway superpathway of ornithine degradation. Enteric bacteria possess two forms of ornithine decarboxylase, a biosynthetic (or constitutive) form (for example, ornithine decarboxylase, biosynthetic), apparently present in all strains of Escherichia coli, and a biodegradative (or inducible) form (for example, ornithine decarboxylase, degradative), which is present in only some strains of Escherichia coli [PMID 3157043, 1939141]. Other organisms, such as Pseudomonas aeruginosa appear to have only a single ornithine decarboxylase, which is regulated in a complex manner to ensure proper expression for both polyamine biosynthesis and catabolism. Biosynthetic ornithine decarboxylase is inhibited by both putrescine and spermidine, and is activated by GTP and other nucleotides [PMID 4370496]. A synthetic compound, difluoromethylornithine, is a very potent mechanism-based (suicide) irreversible inhibitor of most ornithine decarboxylases, which has attracted much attention [PMID 6421528]. Interestingly, the Escherichia coli K-12 enzyme is completely immune to this inhibitor [PMID 6800359]. The formation of putrescine by the catalytic action of ornithine decarboxylase in Saccharomyces cerevisiae has been determined utilizing null mutants of the encoding gene (Δspe1) which are unable to grow but can be rescued by addition of polyamines to the growth medium [PMID 7929015, 7492339]. The regulation of the ornithine decarboxylase activity in yeast has been proposed to occur via an antizyme-like mechanism which controls the degradation of the enzyme [PMID 11535806].
